DNA replication Initiation

Organism: Zea mays
Source: Plant Reactome R-ZMA-9675824; GO: DNA replication initiation (GO:0006270)

Inferred computationally, by protein orthology, from the curated rice pathway; names of forms and residue numbers follow that pathway's proteins.

Part of: Synthesis of DNA

Steps, following the curated links (steps without a link are placed after those that make their inputs):

Step 1. Formation of GINS complex
Inputs: LOC100283372 + Homologues of PSF2 + Homologues of PSF3 + LOC100193079
Outputs: GINS complex
Location: nucleoplasm
Where:
  Homologues of PSF2 = any of LOC100280623, Zm00001d007227
  Homologues of PSF3 = any of LOC100285950, LOC100280879
  GINS complex = complex of LOC100283372, Homologues of PSF2, Homologues of PSF3, LOC100193079
Leads to: step 2

Step 2. Recruitment of multiple proteins at replication fork
Inputs: Homologues of CDC45 + GINS complex + MCM2-7 + Replication Fork
Outputs: Unwinding complex at replication fork
Location: nucleoplasm
Where:
  Homologues of CDC45 = any of LOC100383027, Zm00001d044661
  MCM2-7 = complex of LOC100501077, Homologues of MCM3, Homologues of MCM4, Homologues of MCM5, Homologues of MCM6, Homologues of MCM7
  Homologues of MCM3 = any of LOC100193296, ROA2
  Homologues of MCM4 = any of LOC100281587, LOC100383139
  Homologues of MCM5 = any of LOC100304310, LOC100216891
  Homologues of MCM6 = any of LOC542206, LOC100279753
  Homologues of MCM7 = any of MCM7, LOC100273978
  Unwinding complex at replication fork = complex of Replication Fork, Homologues of CDC45, GINS complex, MCM2-7

Step 3. Synthesis of 6-10 nucelotide RNA primer at origin
Inputs: DNA polymerase alpha:primase:POLE:origin complex + NTP
Outputs: POLE + RNA primer:origin duplex:DNA polymerase alpha:primase complex
Location: nucleoplasm
Catalyst: DNA polymerase alpha:primase:POLE:origin complex, DNA-directed RNA polymerase activity (EC 2.7.7.6)
Where:
  DNA polymerase alpha:primase:POLE:origin complex = complex of LOC100194009, LOC100191506, Homologues of POLA3, Ghost homologue of POLA4, 2 Ghost homologue of POLE1, Ghost homologue of POLE2, LOC100280690, origin of replication
  Homologues of POLA3 = any of LOC100191752, LOC100384853
  NTP = any of ATP, CTP, GTP, UTP
  POLE = complex of Ghost homologue of POLE1, LOC100280690
  RNA primer:origin duplex:DNA polymerase alpha:primase complex = complex of RNA primer, origin of replication, DNA polymerase alpha:primase
  DNA polymerase alpha:primase = complex of LOC100194009, LOC100191506, Homologues of POLA3, Ghost homologue of POLA4
Follows, from another pathway: Binding of DNA polymerase alpha:primase at origin (in Activation of pre-replication complex)
Leads to: step 4

Step 4. Synthesis of 20 nucelotide primer at origin
Inputs: RNA primer:origin duplex:DNA polymerase alpha:primase complex + dATP + dCTP + dGTP + dTTP
Outputs: RNA primer:origin duplex:DNA primer
Location: nucleoplasm
Catalyst: DNA polymerase alpha:primase, DNA-directed DNA polymerase activity (EC 2.7.7.7)
Where:
  RNA primer:origin duplex:DNA primer = complex of DNA primer, RNA primer:origin duplex:DNA polymerase alpha:primase complex
Leads on, in another pathway, to: Binding of RFC (in Leading strand synthesis)

Step 5. MCM2-7 mediated fork unwinding
Inputs: Replication Fork
Outputs: Unwound Replication Fork
Location: nucleoplasm
Catalyst: MCM2-7, helicase activity
Follows, from another pathway: Loading of MCM2-7 (in Assembly of pre-replication complex)
Leads on, in another pathway, to: Leading strand synthesis; Lagging strand synthesis

Genes (24): LOC100191506, LOC100191752, LOC100193079, LOC100193296, LOC100194009, LOC100216891, LOC100273978, LOC100279753, LOC100280623, LOC100280690, LOC100280879, LOC100281587, LOC100283372, LOC100285950, LOC100304310, LOC100383027, LOC100383139, LOC100384853, LOC100501077, LOC542206, MCM7, ROA2, Zm00001d007227, Zm00001d044661